Plant polysaccharide degradation in Bacteroides xylanisolvens ERR2221366
Subsystem of AGORA2 Bacteroides xylanisolvens ERR2221366, a genome-scale metabolic model of Bacteroides xylanisolvens ERR2221366, version 2.01. It holds 5 reactions and 6 genes.

1. arabinotriose arabinosidase, periplasmatic (ARABASE3epp)
   Arabinotriose + 2 Water → 3 L-arabinose  (periplasm)

2. a-galactosidase (melibiose) (GALS3), EC 3.2.1.22
   Water + Melibiose → D-Galactose + D-glucose  (cytosol)
   Genes: ERR2221366.contigs.RAST.CDS.4397 or ERR2221366.contigs.RAST.CDS.3668 or ERR2221366.contigs.RAST.CDS.1728 or ERR2221366.contigs.RAST.CDS.1729 or ERR2221366.contigs.RAST.CDS.491 or ERR2221366.contigs.RAST.CDS.1731

3. a-galactosidase (stachyose) (STYSGH), EC 3.2.1.22
   Water + Stachyose ⇌ D-Galactose + Raffinose  (cytosol)
   Genes: ERR2221366.contigs.RAST.CDS.3668 or ERR2221366.contigs.RAST.CDS.4397 or ERR2221366.contigs.RAST.CDS.1729 or ERR2221366.contigs.RAST.CDS.1728 or ERR2221366.contigs.RAST.CDS.491 or ERR2221366.contigs.RAST.CDS.1731

4. Raffinose galactohydrolase (RAFGH), EC 3.2.1.22
   Water + Raffinose → D-Galactose + Sucrose  (cytosol)
   Genes: ERR2221366.contigs.RAST.CDS.1729 or ERR2221366.contigs.RAST.CDS.1728 or ERR2221366.contigs.RAST.CDS.491 or ERR2221366.contigs.RAST.CDS.3668 or ERR2221366.contigs.RAST.CDS.4397 or ERR2221366.contigs.RAST.CDS.1731

5. sucrose hydrolyzing enzyme (SUCR), EC 3.2.1.26
   Water + Sucrose → D-Fructose + D-glucose  (cytosol)